# Protein homeostasis > ubiquitin-proteasome system > ubiquitin-fold protein conjugation > HUB conjugation > ubiquitin-fold protein (HUB)

Organism: Carpinus fangiana
Source: MapMan bin assignment (PLAZA 5.0)

Genes assigned to this bin (1):
- Cfa011309

Identifier: 19.2.2.4.1
Parent bin: Protein homeostasis > ubiquitin-proteasome system > ubiquitin-fold protein conjugation > HUB conjugation
